Organism: Agromyces bracchium. Proteins placed by automatic annotation (unreviewed entries).

Sub-pathway: 1,4-dihydroxy-2-naphthoate from chorismate
Step 2 of 7: 2-succinyl-5-enolpyruvyl-6-hydroxy-3-cyclohexene-1-carboxylic-acid synthase (EC 2.2.1.9). Genes: menD (GJ743_18635, A0A6I3MAL5)
  isochorismate + 2-oxoglutarate + H(+) = 5-enolpyruvoyl-6-hydroxy-2-succinyl-cyclohex-3-ene-1-carboxylate + CO2 [RHEA:25593]
Step 4 of 7: o-succinylbenzoate synthase (EC 4.2.1.113). Genes: menC (GJ743_18665, A0A6I3M6V4)
  (1R,6R)-6-hydroxy-2-succinyl-cyclohexa-2,4-diene-1-carboxylate = 2-succinylbenzoate + H2O [RHEA:10196]
Step 6 of 7: 1,4-dihydroxy-2-naphthoyl-CoA synthase (EC 4.1.3.36). Genes: menB (GJ743_18660, A0A6I3MA86)
  2-succinylbenzoyl-CoA + H(+) = 1,4-dihydroxy-2-naphthoyl-CoA + H2O [RHEA:26562]

Not placed at a step:
Other members. Genes: menC (GJ743_14360, A0A6I3MBP7)

Pathway: 1,4-dihydroxy-2-naphthoate biosynthesis (quinol/quinone metabolism) in Agromyces bracchium.
